Cell wall organisation > cellulose > cellulose synthase complex (CSC) > CSC trafficking
Aquilegia oxysepala, MapMan bin assignment (PLAZA 5.0)

Identifier: 21.1.1.3
Parent bin: Cell wall organisation > cellulose > cellulose synthase complex (CSC)
Child terms with annotated genes: Cell wall organisation > cellulose > cellulose synthase complex (CSC) > CSC trafficking > regulatory protein (SHOU4) (1); Cell wall organisation > cellulose > cellulose synthase complex (CSC) > CSC trafficking > regulatory protein (PATROL1) (1)

Cell wall organisation > cellulose > cellulose synthase complex (CSC) > CSC trafficking > regulatory protein (SHOU4) (1):
Aqoxy7G02812

Cell wall organisation > cellulose > cellulose synthase complex (CSC) > CSC trafficking > regulatory protein (PATROL1) (1):
Aqoxy2G00416
